# Glutathione metabolism - Gordonia otitidis
KEGG pathway goi00480
Organism: Gordonia otitidis (Prokaryotes > Bacteria > Actinomycetota > Gordonia)
Derived from the reference map by orthology, which does not show that the pathway is active here.
Class: Metabolism > Metabolism of other amino acids

Reactions:
* L-Glutamate => gamma-L-Glutamyl-L-cysteine. ATP + L-Glutamate + L-Cysteine <=> ADP + Orthophosphate + gamma-L-Glutamyl-L-cysteine (R00894, EC 6.3.2.2). Catalysed by glutamate---cysteine ligase / carboxylate-amine ligase: LK459_06275.
* 5-Oxoproline => L-Glutamate. ATP + 5-Oxoproline + 2 H2O <=> ADP + Orthophosphate + L-Glutamate (R00251, EC 3.5.2.9). Catalysed by 5-oxoprolinase (ATP-hydrolysing) subunit A: LK459_02580.
* Glutathione => Glutathione disulfide. Hydrogen peroxide + 2 Glutathione <=> Glutathione disulfide + 2 H2O (R00274, EC 1.11.1.9). Catalysed by glutathione peroxidase: LK459_05485, LK459_12865.
* Glutathione => Cys-Gly + L-Glutamate. Glutathione + H2O <=> Cys-Gly + L-Glutamate (R00494, EC 3.4.19.13). Catalysed by gamma-glutamyltranspeptidase / glutathione hydrolase: LK459_08805.
* Cys-Gly => Glycine + L-Cysteine. Cys-Gly + H2O <=> L-Cysteine + Glycine (R00899, EC 3.4.11.1, 3.4.11.2). Catalysed by leucyl aminopeptidase: LK459_19150; aminopeptidase N: pepN (LK459_00550).
* Glutathione + L-Amino acid => (5-L-Glutamyl)-L-amino acid + Cys-Gly. Glutathione + L-Amino acid <=> Cys-Gly + (5-L-Glutamyl)-L-amino acid (R01262, EC 2.3.2.2). Catalysed by gamma-glutamyltranspeptidase / glutathione hydrolase: LK459_08805.
* R-S-Glutathione => R-S-Cysteinylglycine + L-Glutamate. R-S-Glutathione + H2O <=> R-S-Cysteinylglycine + L-Glutamate (R03916, EC 2.3.2.2). Catalysed by gamma-glutamyltranspeptidase / glutathione hydrolase: LK459_08805.
* R-S-Cysteinylglycine => S-Substituted L-cysteine + Glycine. R-S-Cysteinylglycine + H2O <=> S-Substituted L-cysteine + Glycine (R04951, EC 3.4.11.1, 3.4.11.2). Catalysed by leucyl aminopeptidase: LK459_19150; aminopeptidase N: pepN.
* NADP+ => NADPH. Isocitrate + NADP+ <=> 2-Oxoglutarate + CO2 + NADPH + H+ (R00267, EC 1.1.1.42). Catalysed by isocitrate dehydrogenase: LK459_21185.
* NADP+ => NADPH. 6-Phospho-D-gluconate + NADP+ <=> D-Ribulose 5-phosphate + CO2 + NADPH + H+ (R01528, EC 1.1.1.44). Catalysed by 6-phosphogluconate dehydrogenase: gnd (LK459_09335), gndA (LK459_20525).
* NADP+ => NADPH. beta-D-Glucose 6-phosphate + NADP+ <=> D-Glucono-1,5-lactone 6-phosphate + NADPH + H+ (R02736, EC 1.1.1.363, 1.1.1.49). Catalysed by glucose-6-phosphate 1-dehydrogenase: LK459_11920, zwf (LK459_21985).
* Putrescine => Spermidine. S-Adenosylmethioninamine + Putrescine <=> 5'-Methylthioadenosine + Spermidine (R01920, EC 2.5.1.16). Catalysed by spermidine synthase: LK459_06090.
* Cadaverine => Aminopropylcadaverine. S-Adenosylmethioninamine + Cadaverine <=> 5'-Methylthioadenosine + Aminopropylcadaverine (R08359, EC 2.5.1.16). Catalysed by spermidine synthase: LK459_06090.
